Hexose metabolism in Dyadobacter flavalbus

Class: Carbohydrate metabolism. Proteins placed by automatic annotation (unreviewed entries).

Member: aldose 1-epimerase (EC 5.1.3.3). Genes: FEM33_09675 (A0A5M8R160)
  alpha-D-glucose = beta-D-glucose [RHEA:10264]
